Organism: Neolewinella marina. Proteins placed by automatic annotation (unreviewed entries).

Sub-pathway: phosphatidylethanolamine from CDP-diacylglycerol
Step 2 of 2: phosphatidylserine decarboxylase (EC 4.1.1.65). Genes: psd (CGL56_06705, A0A2G0CGN9)
  a 1,2-diacyl-sn-glycero-3-phospho-L-serine + H(+) = a 1,2-diacyl-sn-glycero-3-phosphoethanolamine + CO2 [RHEA:20828]

Pathway: phosphatidylethanolamine biosynthesis (phospholipid metabolism) in Neolewinella marina.
